Phosphatidylethanolamine biosynthesis in Peribacillus simplex

Class: Phospholipid metabolism. Proteins placed by automatic annotation (unreviewed entries).

Other members. Genes: AS888_10390 (A0A120GML8)
